Transport in Streptomyces uncialis DCA2648
Subsystem of EMBL GEMs Streptomyces uncialis DCA2648, a genome-scale metabolic model of Streptomyces uncialis DCA2648. It holds 98 reactions and 85 genes.
The model file names no subsystems; reactions are grouped by the subsystem or pathway that their identifiers have in BiGG, VMH, KEGG or MetaCyc, so a group may be only a fragment of its pathway.

reaction | equation | compartment | EC | gene rule | PMID
2  hydroxymethyl phenol transport inout via proton symport | H+ [extracellular space] + 2 Hydroxymethyl phenol [extracellular space] ⇌ H+ [cytosol] + 2 Hydroxymethyl phenol [cytosol] | several | - | - | -
2 Phosphoglycolate transport inout via proton symport | H+ [extracellular space] + 2-Phosphoglycolate [extracellular space] ⇌ 2-Phosphoglycolate [cytosol] + H+ [cytosol] | several | - | - | -
4-hydroxy-L-threonine transport | 4-Hydroxy-L-threonine [extracellular space] ⇌ 4-Hydroxy-L-threonine [periplasm] | several | - | WP_073793753.1 | -
L arabinitol transport via passive diffusion | L Arabinitol [extracellular space] ⇌ L Arabinitol [cytosol] | several | - | - | -
N-Acetyl-D-glucosamine transport via PEP:Pyr PTS | Phosphoenolpyruvate [cytosol] + N-Acetyl-D-glucosamine [extracellular space] → N-Acetyl-D-glucosamine 6-phosphate [cytosol] + Pyruvate [cytosol] | several | - | OG711_RS10335 and WP_073791754.1 and WP_073793893.1 | -
Acetoin transport via ABC system | ATP [cytosol] + H2O [cytosol] + R Acetoin [extracellular space] → ADP [cytosol] + H+ [cytosol] + Phosphate [cytosol] + R Acetoin [cytosol] | several | - | - | -
ACYSBMNt | Acetyl-cystine-bimane [cytosol] ⇌ Acetyl-cystine-bimane [extracellular space] | several | - | - | -
Adenosine transport in via proton symport | Adenosine [extracellular space] + H+ [extracellular space] → Adenosine [cytosol] + H+ [cytosol] | several | - | WP_073795735.1 | -
L-arabinose transport via proton symport | L-Arabinose [extracellular space] + H+ [extracellular space] ⇌ L-Arabinose [cytosol] + H+ [cytosol] | several | - | WP_079185009.1 | -
Arbutin transport via PEPPyr PTS | Phosphoenolpyruvate [cytosol] + Arbutin [extracellular space] → Arbutin 6-phosphate [cytosol] + Pyruvate [cytosol] | several | - | OG711_RS10335 and OG711_RS32815 and WP_073791754.1 | -
Beta Alanine transport in via proton symport | Beta-Alanine [extracellular space] + H+ [extracellular space] → Beta-Alanine [cytosol] + H+ [cytosol] | several | - | WP_079185071.1 | -
BMNt | Bimane [cytosol] ⇌ Bimane [extracellular space] | several | - | - | -
Butanesulfonate transport via ABC system | ATP [cytosol] + H2O [cytosol] + Butanesulfonate [extracellular space] → ADP [cytosol] + H+ [cytosol] + Phosphate [cytosol] + Butanesulfonate [cytosol] | several | - | - | -
Choline transport via ABC system | ATP [cytosol] + H2O [cytosol] + Choline [extracellular space] → ADP [cytosol] + Choline [cytosol] + H+ [cytosol] + Phosphate [cytosol] | several | - | (WP_073787814.1 and OG711_RS24940) or (OG711_RS22240 and OG711_RS22230 and WP_073795676.1 and OG711_RS34730) | -
Citrate transport in via Ni complex | Citrate [extracellular space] + H+ [extracellular space] + Nickel [extracellular space] → Citrate [cytosol] + H+ [cytosol] + Nickel [cytosol] | several | - | - | -
Cobalt (Co+2) transport via diffusion (extracellular to cytoplasm) | Co2+ [cytosol] ⇌ Co2+ [extracellular space] | several | - | OG711_RS29795 | -
L-carnitine transport via ABC system | ATP [cytosol] + H2O [cytosol] + L-Carnitine [extracellular space] → ADP [cytosol] + L-Carnitine [cytosol] + H+ [cytosol] + Phosphate [cytosol] | several | - | (WP_073787814.1 and OG711_RS24940) or (OG711_RS22240 and OG711_RS22230 and WP_073795676.1 and OG711_RS34730) | -
Cytosine transport in via proton symport | Cytosine [extracellular space] + H+ [extracellular space] → Cytosine [cytosol] + H+ [cytosol] | several | - | WP_073795735.1 | -
Diacetyl transport out via proton antiport | H+ [extracellular space] + Diacetyl [cytosol] → H+ [cytosol] + Diacetyl [extracellular space] | several | - | - | -
Dihydroxyacetone transport via facilitated diffusion | Dihydroxyacetone [extracellular space] ⇌ Dihydroxyacetone [cytosol] | several | - | - | -
1-deoxy-d-xyluose transport | 1-deoxy-D-xylulose [extracellular space] ⇌ 1-deoxy-D-xylulose [periplasm] | several | - | WP_073793753.1 | -
Ethanesulfonate transport via ABC system | ATP [cytosol] + H2O [cytosol] + Ethanesulfonate [extracellular space] → ADP [cytosol] + H+ [cytosol] + Phosphate [cytosol] + Ethanesulfonate [cytosol] | several | - | - | -
Iron (II) transport via ABC system | ATP [cytosol] + H2O [cytosol] + Fe2+ [extracellular space] → ADP [cytosol] + Fe2+ [cytosol] + H+ [cytosol] + Phosphate [cytosol] | several | - | WP_073793697.1 or (WP_073786049.1 and WP_073788867.1) or (WP_073785918.1 and WP_073792948.1 and WP_079185013.1) | -
Iron (III) transport via ABC system | ATP [cytosol] + H2O [cytosol] + Fe3+ [extracellular space] → ADP [cytosol] + Fe3+ [cytosol] + H+ [cytosol] + Phosphate [cytosol] | several | 3.6.3.30 | WP_073786049.1 and WP_073788867.1 | -
Iron  III  dicitrate transport via ABC system | ATP [cytosol] + H2O [cytosol] + 2 Citrate [extracellular space] + Fe3+ [extracellular space] → ADP [cytosol] + 2 Citrate [cytosol] + Fe3+ [cytosol] + H+ [cytosol] + Phosphate [cytosol] | several | - | OG711_RS05130 and WP_073786945.1 and WP_079184752.1 | -
D-fructose transport in via proton symport (periplasm) | D-Fructose [periplasm] + H+ [periplasm] → D-Fructose [cytosol] + H+ [cytosol] | several | - | OG711_RS11380 | -
Fumarate reversible transport via symport | Fumarate [extracellular space] + H+ [extracellular space] ⇌ Fumarate [cytosol] + H+ [cytosol] | several | - | OG711_RS12140 | -
D-galactose transport via ABC system | ATP [cytosol] + H2O [cytosol] + D-Galactose [extracellular space] → ADP [cytosol] + D-Galactose [cytosol] + H+ [cytosol] + Phosphate [cytosol] | several | 3.6.3.17 | WP_073793729.1 or (WP_073784083.1 and OG711_RS35000 and WP_073793729.1) | -
D galactose transport in via proton symport | D-Galactose [extracellular space] + H+ [extracellular space] → D-Galactose [cytosol] + H+ [cytosol] | several | - | WP_079185009.1 | -
Galactitol transport via PEP:Pyr PTS | Phosphoenolpyruvate [cytosol] + Galactitol [extracellular space] → Galactitol 1-phosphate [cytosol] + Pyruvate [cytosol] | several | - | - | -
D-galacturonate transport via proton symport, reversible | D-Galacturonate [extracellular space] + H+ [extracellular space] ⇌ D-Galacturonate [cytosol] + H+ [cytosol] | several | - | WP_073786104.1 or WP_073792641.1 | -
D-glucosamine transport via PEP:Pyr PTS | Phosphoenolpyruvate [cytosol] + D-Glucosamine [extracellular space] → D-Glucosamine 6-phosphate [cytosol] + Pyruvate [cytosol] | several | - | OG711_RS10335 and WP_073791754.1 and WP_073793893.1 | -
D-glucose transport via ABC system | ATP [cytosol] + H2O [cytosol] + D-Glucose [extracellular space] → ADP [cytosol] + D-Glucose [cytosol] + H+ [cytosol] + Phosphate [cytosol] | several | 3.6.3.17 | WP_073785920.1 and OG711_RS09660 and OG711_RS24830 | -
D gluconate transport via proton symport | H+ [extracellular space] + D Gluconate [extracellular space] → H+ [cytosol] + D Gluconate [cytosol] | several | - | OG711_RS14160 | -
D-gluconate transport via proton symport, reversible | D-Gluconate [extracellular space] + H+ [extracellular space] ⇌ D-Gluconate [cytosol] + H+ [cytosol] | several | - | OG711_RS14160 or WP_073789881.1 | -
D-glucose transport via PEP:Pyr PTS | Phosphoenolpyruvate [cytosol] + D-Glucose [extracellular space] → D-Glucose 6-phosphate [cytosol] + Pyruvate [cytosol] | several | - | OG711_RS32815 and OG711_RS25075 | -
D-glucuronate transport via proton symport, reversible | D-Glucuronate [extracellular space] + H+ [extracellular space] ⇌ D-Glucuronate [cytosol] + H+ [cytosol] | several | - | WP_073786104.1 or WP_073792641.1 | -
L-glutamine transport via ABC system | ATP [cytosol] + H2O [cytosol] + L-Glutamine [extracellular space] → ADP [cytosol] + L-Glutamine [cytosol] + H+ [cytosol] + Phosphate [cytosol] | several | 3.6.3.21 | WP_073789350.1 and OG711_RS07420 and OG711_RS26100 and WP_073793861.1 | -
L-glutamate transport via ABC system | ATP [cytosol] + H2O [cytosol] + L-Glutamate [extracellular space] → ADP [cytosol] + L-Glutamate [cytosol] + H+ [cytosol] + Phosphate [cytosol] | several | 3.6.3.21 | WP_073784853.1 and WP_073793861.1 | -
L glutamate transport via proton symport  reversible | L-Glutamate [extracellular space] + H+ [extracellular space] ⇌ L-Glutamate [cytosol] + H+ [cytosol] | several | - | OG711_RS23040 | -
Glucan transport via ATP transporter | ATP [cytosol] + H2O [cytosol] + Beta-1,3/1,4-glucan (Barley, n=6, Glc beta1->3,4 Glc) [extracellular space] → ADP [cytosol] + H+ [cytosol] + Phosphate [cytosol] + Beta-1,3/1,4-glucan (Barley, n=6, Glc beta1->3,4 Glc) [cytosol] | several | - | - | -
Glucan transport via ATP transporter | ATP [cytosol] + H2O [cytosol] + Beta-1,3/1,4-glucan (Barley, n=4, Glc beta1->3,4 Glc) [extracellular space] → ADP [cytosol] + H+ [cytosol] + Phosphate [cytosol] + Beta-1,3/1,4-glucan (Barley, n=4, Glc beta1->3,4 Glc) [cytosol] | several | - | - | -
Na+/glutamate symport | L-Glutamate [extracellular space] + Sodium [extracellular space] → L-Glutamate [cytosol] + Sodium [cytosol] | several | - | OG711_RS23040 | -
Glycine betaine transport via ABC system | ATP [cytosol] + H2O [cytosol] + Glycine betaine [extracellular space] → ADP [cytosol] + Glycine betaine [cytosol] + H+ [cytosol] + Phosphate [cytosol] | several | - | (WP_073787814.1 and OG711_RS24940) or (OG711_RS22240 and OG711_RS22230 and WP_073795676.1 and OG711_RS34730) | -
Glycine betaine transport via proton symport, reversible | Glycine betaine [extracellular space] + H+ [extracellular space] ⇌ Glycine betaine [cytosol] + H+ [cytosol] | several | - | WP_073790227.1 | -
Sn-Glycerol 3-phosphate transport via ABC system | ATP [cytosol] + H2O [cytosol] + Glycerol 3-phosphate [extracellular space] → ADP [cytosol] + Glycerol 3-phosphate [cytosol] + H+ [cytosol] + Phosphate [cytosol] | several | 3.6.3.20 | WP_073784563.1 and OG711_RS26130 and WP_079184257.1 and WP_079184341.1 | -
Glycogen transport in | Glycogen [extracellular space] → Glycogen [cytosol] | several | - | - | -
Glycerol transport via uniport (facilitated diffusion) | Glycerol [extracellular space] → Glycerol [cytosol] | several | - | WP_073792271.1 | -
Hexanesulfonate transport via ABC system | ATP [cytosol] + H2O [cytosol] + Hexanesulfonate [extracellular space] → ADP [cytosol] + H+ [cytosol] + Phosphate [cytosol] + Hexanesulfonate [cytosol] | several | - | - | -
L histidine reversible transport via proton symport | H+ [extracellular space] + L-Histidine [extracellular space] ⇌ H+ [cytosol] + L-Histidine [cytosol] | several | - | OG711_RS36565 | -
Hydroquinone transport inout via proton symport | H+ [extracellular space] + Hydroquinone [extracellular space] ⇌ H+ [cytosol] + Hydroquinone [cytosol] | several | - | - | -
Inosine transport in via proton symport | H+ [extracellular space] + Inosine [extracellular space] → H+ [cytosol] + Inosine [cytosol] | several | - | WP_073795735.1 | -
Isethionate transport via ABC system | ATP [cytosol] + H2O [cytosol] + Isethionate [extracellular space] → ADP [cytosol] + H+ [cytosol] + Phosphate [cytosol] + Isethionate [cytosol] | several | - | - | -
L LACt3 | L-Lactate [cytosol] + H+ [extracellular space] → H+ [cytosol] + L-Lactate [extracellular space] | several | - | WP_073786886.1 | -
Laminoribiose transport via ABC-transporter | ATP [cytosol] + H2O [cytosol] + Laminaribiose [extracellular space] → ADP [cytosol] + H+ [cytosol] + Phosphate [cytosol] + Laminaribiose [cytosol] | several | - | - | -
L lysine transport out via proton antiport reversible | L-Lysine [cytosol] + H+ [extracellular space] → H+ [cytosol] + L-Lysine [extracellular space] | several | - | WP_073785955.1 | -
L malate reversible transport via proton symport | H+ [extracellular space] + L-Malate [extracellular space] ⇌ H+ [cytosol] + L-Malate [cytosol] | several | - | OG711_RS12140 | -
Maltose transport via ABC system | ATP [cytosol] + H2O [cytosol] + Maltose [extracellular space] → ADP [cytosol] + H+ [cytosol] + Maltose [cytosol] + Phosphate [cytosol] | several | 3.6.3.19 | WP_073785920.1 and OG711_RS09660 and OG711_RS24830 | -
MALTHPabc | ATP [cytosol] + H2O [cytosol] + Maltoheptaose [extracellular space] → ADP [cytosol] + H+ [cytosol] + Maltoheptaose [cytosol] + Phosphate [cytosol] | several | - | WP_073785920.1 and OG711_RS09660 and OG711_RS24830 | -
Maltose transport via PEP:Pyr PTS | Phosphoenolpyruvate [cytosol] + Maltose [extracellular space] → Maltose 6'-phosphate [cytosol] + Pyruvate [cytosol] | several | - | - | -
L-methionine transport via ABC system | ATP [cytosol] + H2O [cytosol] + L-Methionine [extracellular space] → ADP [cytosol] + H+ [cytosol] + L-Methionine [cytosol] + Phosphate [cytosol] | several | - | (WP_073792151.1 and WP_073792156.1 and OG711_RS31950) or (OG711_RS31960 and WP_073792156.1 and OG711_RS31950) | -
Magnesium transport in/out via permease (no H+) | Magnesium [extracellular space] → Magnesium [cytosol] | several | - | OG711_RS13525 or OG711_RS29795 | -
Manganese transport in via proton symport | H+ [extracellular space] + Mn2+ [extracellular space] → H+ [cytosol] + Mn2+ [cytosol] | several | - | WP_073784488.1 | -
Sodium proton antiporter (H:NA is 2) | Sodium [cytosol] + 2 H+ [extracellular space] → 2 H+ [cytosol] + Sodium [extracellular space] | several | - | WP_073795420.1 | -
O-antigen unit (O5) translocase | H+ [periplasm] + Undecaprenyl diphosphate galactose-rhamnose-mannose-abequose-acetyl [cytosol] → H+ [cytosol] + Undecaprenyl diphosphate galactose-rhamnose-mannose-abequose-acetyl [periplasm] | several | - | - | -
O-antigen unit (O5) translocase | Undecaprenyl diphosphate galactose-rhamnose-mannose-abequose-acetyl [periplasm] → Undecaprenyl diphosphate galactose-rhamnose-mannose-abequose-acetyl [extracellular space] | several | - | - | -
Pdima translocase | Phthiocerol dimycocerosate A (Mtb) [cytosol] → Phthiocerol dimycocerosate A (Mtb) [extracellular space] | several | - | - | -
L phenylalanine reversible transport via proton symport | H+ [extracellular space] + L-Phenylalanine [extracellular space] ⇌ H+ [cytosol] + L-Phenylalanine [cytosol] | several | - | OG711_RS36565 | -
Phosphate transport via ABC system | ATP [cytosol] + H2O [cytosol] + Phosphate [extracellular space] → ADP [cytosol] + H+ [cytosol] + 2 Phosphate [cytosol] | several | 3.6.3.27 | pstB | -
L-proline transport via ABC system | ATP [cytosol] + H2O [cytosol] + L-Proline [extracellular space] → ADP [cytosol] + H+ [cytosol] + Phosphate [cytosol] + L-Proline [cytosol] | several | - | (WP_073787814.1 and OG711_RS24940) or (OG711_RS22240 and OG711_RS22230 and WP_073795676.1 and OG711_RS34730) | -
Putrescine transport via ABC system | ATP [cytosol] + H2O [cytosol] + Putrescine [extracellular space] → ADP [cytosol] + H+ [cytosol] + Phosphate [cytosol] + Putrescine [cytosol] | several | 3.6.3.31 | OG711_RS05890 and OG711_RS05895 and WP_073787816.1 and OG711_RS11060 | -
Agmatine/putrescine antiporter (periplasm) | Putrescine [cytosol] + Agmatine [periplasm] ⇌ Agmatine [cytosol] + Putrescine [periplasm] | several | - | - | -
D-ribose transport via ABC system | ATP [cytosol] + H2O [cytosol] + D-Ribose [extracellular space] → ADP [cytosol] + H+ [cytosol] + Phosphate [cytosol] + D-Ribose [cytosol] | several | 3.6.3.17 | WP_073785920.1 and OG711_RS09660 and OG711_RS24830 | -
Salicin transport via PEP:Pyr PTS | Phosphoenolpyruvate [cytosol] + Salicin [extracellular space] → Pyruvate [cytosol] + Salicin 6-phosphate [cytosol] | several | - | OG711_RS10335 and OG711_RS32815 and WP_073791754.1 | -
SKMt2 | H+ [extracellular space] + Shikimate [extracellular space] ⇌ H+ [cytosol] + Shikimate [cytosol] | several | - | WP_073788985.1 | -
Spermidine transport via ABC system | ATP [cytosol] + H2O [cytosol] + Spermidine [extracellular space] → ADP [cytosol] + H+ [cytosol] + Phosphate [cytosol] + Spermidine [cytosol] | several | 3.6.3.31 | OG711_RS05890 and OG711_RS05895 and WP_073787816.1 and OG711_RS11060 | -
Sulfur diffusion | Sulfur [extracellular space] ⇌ Sulfur [cytosol] | several | - | none (spontaneous) | -
Sucrose transport via PEP:Pyr PTS | Phosphoenolpyruvate [cytosol] + Sucrose [extracellular space] → Pyruvate [cytosol] + Sucrose 6-phosphate [cytosol] | several | - | WP_073785345.1 and OG711_RS10335 and WP_073791754.1 | -
Sulfoacetate transport via ABC system | ATP [cytosol] + H2O [cytosol] + Sulfoacetate [extracellular space] → ADP [cytosol] + H+ [cytosol] + Phosphate [cytosol] + Sulfoacetate [cytosol] | several | - | - | -
L threonine reversible transport via proton symport | H+ [extracellular space] + L-Threonine [extracellular space] ⇌ H+ [cytosol] + L-Threonine [cytosol] | several | - | WP_073795596.1 | -
Trehalose  transport via ABC system | ATP [cytosol] + H2O [cytosol] + Trehalose [extracellular space] → ADP [cytosol] + H+ [cytosol] + Phosphate [cytosol] + Trehalose [cytosol] | several | - | WP_073785920.1 and OG711_RS09660 and OG711_RS24830 | -
L tryptophan reversible transport via proton symport | H+ [extracellular space] + L-Tryptophan [extracellular space] ⇌ H+ [cytosol] + L-Tryptophan [cytosol] | several | - | OG711_RS36565 | -
L tyrosine reversible transport via proton symport | H+ [extracellular space] + L-Tyrosine [extracellular space] ⇌ H+ [cytosol] + L-Tyrosine [cytosol] | several | - | OG711_RS36565 | -
Uracil transport in via proton symport | H+ [extracellular space] + Uracil [extracellular space] → H+ [cytosol] + Uracil [cytosol] | several | - | WP_073791852.1 | -
Xylotriose ABC transport | ATP [cytosol] + H2O [cytosol] + Xylotriose [extracellular space] → ADP [cytosol] + H+ [cytosol] + Phosphate [cytosol] + Xylotriose [cytosol] | several | - | - | -
D-xylose transport via ABC system | ATP [cytosol] + H2O [cytosol] + D-Xylose [extracellular space] → ADP [cytosol] + H+ [cytosol] + Phosphate [cytosol] + D-Xylose [cytosol] | several | - | (WP_073785920.1 and OG711_RS09660 and OG711_RS24830) or (WP_073789662.1 and WP_073789664.1 and OG711_RS09635) or (WP_073790135.1 and WP_073790137.1 and WP_073790341.1) | -
Xylobiose ABC transport | ATP [cytosol] + H2O [cytosol] + Xylobiose [extracellular space] → ADP [cytosol] + H+ [cytosol] + Phosphate [cytosol] + Xylobiose [cytosol] | several | - | - | -
D-xylose transport in via proton symport | H+ [extracellular space] + D-Xylose [extracellular space] → H+ [cytosol] + D-Xylose [cytosol] | several | - | WP_079184727.1 | -
Calcium efflux  via ABC system | ATP [cytosol] + Calcium [cytosol] + H2O [cytosol] → ADP [cytosol] + H+ [cytosol] + Phosphate [cytosol] + Calcium [extracellular space] | several | 3.6.3, 3.6.3.8 | WP_073785849.1 | -
Calcium transport inout via proton antiporter | Calcium [cytosol] + H+ [extracellular space] ⇌ H+ [cytosol] + Calcium [extracellular space] | several | - | WP_073790852.1 | -
Citrate transport in via Ca complex | Calcium [extracellular space] + Citrate [extracellular space] + H+ [extracellular space] → Calcium [cytosol] + Citrate [cytosol] + H+ [cytosol] | several | - | WP_073792310.1 | -
Cadminum transport out via antiport | Cadmium [cytosol] + H+ [extracellular space] + Potassium [extracellular space] → H+ [cytosol] + Potassium [cytosol] + Cadmium [extracellular space] | several | - | OG711_RS06550 | -
NAKtr | Potassium [cytosol] + Sodium [extracellular space] → Sodium [cytosol] + Potassium [extracellular space] | several | - | OG711_RS03520 | -
Potassium ABC transporter | ATP [cytosol] + H2O [cytosol] + Potassium [extracellular space] → ADP [cytosol] + H+ [cytosol] + Potassium [cytosol] + Phosphate [cytosol] | several | 3.6.3.12 | kdpA and WP_073789819.1 and OG711_RS09075 | -
Zinc transport out via antiport | Zinc [cytosol] + H+ [extracellular space] + Potassium [extracellular space] → H+ [cytosol] + Potassium [cytosol] + Zinc [extracellular space] | several | - | OG711_RS06550 | -
Citrate transport in via Zn complex | Citrate [extracellular space] + H+ [extracellular space] + Zinc [extracellular space] → Citrate [cytosol] + H+ [cytosol] + Zinc [cytosol] | several | - | - | -
Copper transport via ABC system | ATP [cytosol] + H2O [cytosol] + Cu2+ [extracellular space] → ADP [cytosol] + Cu2+ [cytosol] + H+ [cytosol] + Phosphate [cytosol] | several | 3.6.3.4 | WP_079185080.1 | -
Copper export via ATPase | ATP [cytosol] + Cu2+ [cytosol] + H2O [cytosol] → ADP [cytosol] + H+ [cytosol] + Phosphate [cytosol] + Cu2+ [extracellular space] | several | 3.6.3.4 | WP_073787354.1 or WP_079185080.1 | -

Genes: WP_073793753.1, OG711_RS10335, WP_073791754.1, WP_073793893.1, WP_073795735.1, WP_079185009.1, OG711_RS32815, WP_079185071.1, WP_073785849.1, WP_073790852.1, OG711_RS06550, WP_073787814.1, OG711_RS24940, OG711_RS22240, OG711_RS22230, WP_073795676.1, OG711_RS34730, WP_073792310.1, OG711_RS29795, WP_079185080.1, WP_073787354.1, WP_073793697.1, WP_073786049.1, WP_073788867.1, WP_073785918.1, WP_073792948.1, WP_079185013.1, OG711_RS05130, WP_073786945.1, WP_079184752.1, OG711_RS11380, OG711_RS12140, WP_073793729.1, WP_073784083.1, OG711_RS35000, WP_073786104.1, WP_073792641.1, WP_073785920.1, OG711_RS09660, OG711_RS24830, OG711_RS14160, WP_073789881.1, OG711_RS25075, WP_073789350.1, OG711_RS07420, OG711_RS26100, WP_073793861.1, WP_073784853.1, OG711_RS23040, WP_073790227.1, WP_073784563.1, OG711_RS26130, WP_079184257.1, WP_079184341.1, WP_073792271.1, OG711_RS36565, kdpA, WP_073789819.1, OG711_RS09075, WP_073786886.1, WP_073785955.1, WP_073792151.1, WP_073792156.1, OG711_RS31950, OG711_RS31960, OG711_RS13525, WP_073784488.1, OG711_RS03520, WP_073795420.1, pstB, OG711_RS05890, OG711_RS05895, WP_073787816.1, OG711_RS11060, WP_073788985.1, WP_073785345.1, WP_073795596.1, WP_073791852.1, WP_073789662.1, WP_073789664.1, OG711_RS09635, WP_073790135.1, WP_073790137.1, WP_073790341.1, WP_079184727.1